Pathway: Pyrimidine metabolism - Amycolatopsis carbonis
KEGG pathway acab00240
Organism: Amycolatopsis carbonis (Prokaryotes > Bacteria > Actinomycetota > Amycolatopsis)
The steps and any description are KEGG's general ones. This genome's genes are matched to them by orthology.
Class: Metabolism > Nucleotide metabolism

Pyrimidine deoxyribonucleotide biosynthesis, UDP => dTTP (module M00938, complete in this genome):
1) UDP => dUDP. dUDP + Thioredoxin disulfide + H2O <=> Thioredoxin + UDP (R02018, EC 1.17.4.1). Catalysed by ribonucleoside-diphosphate reductase alpha chain: QRX50_42635, QRX50_45085; ribonucleoside-diphosphate reductase beta chain: QRX50_42640.
2) dUDP <=> dUTP. ATP + dUDP <=> ADP + dUTP (R02331, EC 2.7.4.6). Catalysed by nucleoside-diphosphate kinase: ndk (QRX50_22465).
3) dUTP => dUMP. dUTP + H2O <=> dUMP + Diphosphate (R02100, EC 3.6.1.23). Catalysed by dUTP diphosphatase: dut (QRX50_43955).
4) dUMP => dTMP. dUMP + 5,10-Methylenetetrahydrofolate <=> Dihydrofolate + dTMP (R02101, EC 2.1.1.45). Catalysed by thymidylate synthase: QRX50_10405. Alternatively: 5,10-Methylenetetrahydrofolate + dUMP + NADPH + H+ <=> Tetrahydrofolate + dTMP + NADP+ (R06613, EC 2.1.1.148). Catalysed by thymidylate synthase (FAD): thyX (QRX50_25255).
5) dTMP => dTDP. ATP + dTMP <=> ADP + dTDP (R02094, EC 2.7.4.9). Catalysed by dTMP kinase: QRX50_11285, QRX50_15460, QRX50_34800.
6) dTDP <=> dTTP. ATP + dTDP <=> ADP + dTTP (R02093, EC 2.7.4.6). Catalysed by nucleoside-diphosphate kinase: ndk.

Pyrimidine ribonucleotide biosynthesis, UMP => UDP/UTP,CDP/CTP (module M00052, complete in this genome):
1) UMP <=> UDP. ATP + UMP <=> ADP + UDP (R00158, EC 2.7.4.22). Catalysed by uridylate kinase: pyrH (QRX50_46855).
2) UDP <=> UTP. ATP + UDP <=> ADP + UTP (R00156, EC 2.7.4.6). Catalysed by nucleoside-diphosphate kinase: ndk.
3) UTP => CTP. ATP + UTP + Ammonia <=> ADP + Orthophosphate + CTP (R00571, EC 6.3.4.2). Catalysed by CTP synthase: QRX50_27675. Alternatively: ATP + UTP + L-Glutamine + H2O <=> ADP + Orthophosphate + CTP + L-Glutamate (R00573, EC 6.3.4.2). Catalysed by CTP synthase: QRX50_27675.
4) CTP <=> CDP. ATP + CDP <=> ADP + CTP (R00570, EC 2.7.4.6). Catalysed by nucleoside-diphosphate kinase: ndk.

Deoxyribonucleotide biosynthesis, ADP/GDP/CDP/UDP => dATP/dGTP/dCTP/dUTP (module M00053, complete in this genome):
1) ADP => dADP. dADP + Thioredoxin disulfide + H2O <=> Thioredoxin + ADP (R02017, EC 1.17.4.1). Catalysed by ribonucleoside-diphosphate reductase alpha chain: QRX50_42635, QRX50_45085; ribonucleoside-diphosphate reductase beta chain: QRX50_42640.
2) dADP => dATP. ATP + dADP <=> ADP + dATP (R01137, EC 2.7.4.6). Catalysed by nucleoside-diphosphate kinase: ndk.
3) New starting compound: GDP => dGDP. dGDP + Thioredoxin disulfide + H2O <=> GDP + Thioredoxin (R02019, EC 1.17.4.1). Catalysed by ribonucleoside-diphosphate reductase alpha chain: QRX50_42635, QRX50_45085; ribonucleoside-diphosphate reductase beta chain: QRX50_42640.
4) dGDP => dGTP. ATP + dGDP <=> ADP + dGTP (R01857, EC 2.7.4.6). Catalysed by nucleoside-diphosphate kinase: ndk.
5) New starting compound: CDP => dCDP. dCDP + Thioredoxin disulfide + H2O <=> Thioredoxin + CDP (R02024, EC 1.17.4.1). Catalysed by ribonucleoside-diphosphate reductase alpha chain: QRX50_42635, QRX50_45085; ribonucleoside-diphosphate reductase beta chain: QRX50_42640.
6) dCDP <=> dCTP. ATP + dCDP <=> ADP + dCTP (R02326, EC 2.7.4.6). Catalysed by nucleoside-diphosphate kinase: ndk.
7) New starting compound: UDP => dUDP. Reaction R02018 (QRX50_42635, QRX50_45085, QRX50_42640), as in step 1 of module M00938.
8) dUDP <=> dUTP. Reaction R02331 (ndk), as in step 2 of module M00938.

De novo pyrimidine biosynthesis, glutamine (+ PRPP) => UMP (module M00051, partly present):
1) L-Glutamine => Carbamoyl phosphate. 2 ATP + L-Glutamine + HCO3- + H2O <=> 2 ADP + Orthophosphate + L-Glutamate + Carbamoyl phosphate (R00575, EC 6.3.5.5). Catalysed by carbamoyl-phosphate synthase large subunit: carB (QRX50_43205); carbamoyl-phosphate synthase small subunit: carA (QRX50_43210).
2) Carbamoyl phosphate => N-Carbamoyl-L-aspartate. Carbamoyl phosphate + L-Aspartate <=> Orthophosphate + N-Carbamoyl-L-aspartate (R01397, EC 2.1.3.2). Catalysed by aspartate carbamoyltransferase catalytic subunit: QRX50_43225.
3) N-Carbamoyl-L-aspartate <=> (S)-Dihydroorotate. (S)-Dihydroorotate + H2O <=> N-Carbamoyl-L-aspartate (R01993, EC 3.5.2.3). Catalysed by dihydroorotase: QRX50_39755, QRX50_40190, QRX50_43220.
4) (S)-Dihydroorotate <=> Orotate. (S)-Dihydroorotate + Quinone <=> Orotate + Hydroquinone (R01868, EC 1.3.5.2). Catalysed by dihydroorotate dehydrogenase: QRX50_25395. Alternatively: (S)-Dihydroorotate + NAD+ <=> Orotate + H+ + NADH (R01869, EC 1.3.1.14). Catalysed by dihydroorotate dehydrogenase electron transfer subunit: QRX50_39750; dihydroorotate dehydrogenase (NAD+) catalytic subunit: QRX50_39720.
5) Orotate + 5-Phospho-alpha-D-ribose 1-diphosphate <=> Orotidine 5'-phosphate. Orotidine 5'-phosphate + Diphosphate <=> Orotate + 5-Phospho-alpha-D-ribose 1-diphosphate (R01870, EC 2.4.2.10). Catalysed by orotate phosphoribosyltransferase: pyrE (QRX50_09210).
6) Orotidine 5'-phosphate => UMP. Orotidine 5'-phosphate <=> UMP + CO2 (R00965, EC 4.1.1.23). Catalysed by orotidine-5'-phosphate decarboxylase: pyrF (QRX50_43200).

Pyrimidine degradation, uracil => beta-alanine, thymine => 3-aminoisobutanoate (module M00046, partly present):
1) Uracil <=> 5,6-Dihydrouracil. Reaction R00978 or R00977. No gene is listed for this step.
2) 5,6-Dihydrouracil <=> 3-Ureidopropionate. 5,6-Dihydrouracil + H2O <=> 3-Ureidopropionate (R02269, EC 3.5.2.2). Catalysed by dihydropyrimidinase: QRX50_17275, hydA (QRX50_22925), QRX50_42420.
3) 3-Ureidopropionate => beta-Alanine. 3-Ureidopropionate + H2O <=> beta-Alanine + CO2 + Ammonia (R00905, EC 3.5.1.6). Catalysed by beta-ureidopropionase: QRX50_22930; beta-ureidopropionase / N-carbamoyl-L-amino-acid hydrolase: QRX50_01210, QRX50_39745.
4) New starting compound: Thymine <=> (R)-5,6-Dihydrothymine. Reaction R01415 or R11026. No gene is listed for this step.
5) (R)-5,6-Dihydrothymine <=> (R)-3-Ureidoisobutyrate. (R)-5,6-Dihydrothymine + H2O <=> (R)-3-Ureidoisobutyrate (R03055, EC 3.5.2.2). Catalysed by dihydropyrimidinase: QRX50_17275, hydA, QRX50_42420.
6) (R)-3-Ureidoisobutyrate => (R)-3-Amino-2-methylpropanoate. (R)-3-Ureidoisobutyrate + H2O <=> (R)-3-Amino-2-methylpropanoate + CO2 + Ammonia (R04666, EC 3.5.1.6). Catalysed by beta-ureidopropionase: QRX50_22930; beta-ureidopropionase / N-carbamoyl-L-amino-acid hydrolase: QRX50_01210, QRX50_39745.

Further reactions:
- (Z)-3-Ureidoacrylate peracid => (Z)-3-Peroxyaminoacrylate. (Z)-3-Ureidoacrylate peracid + H2O <=> (Z)-3-Peroxyaminoacrylate + Carbamate (R09947, EC 3.5.1.110). Catalysed by ureidoacrylate peracid hydrolase: QRX50_05745.
- 3-Oxopropanoate => 3-Hydroxypropanoate. 3-Hydroxypropanoate + NADP+ <=> 3-Oxopropanoate + NADPH + H+ (R09289, EC 1.1.1.-). Catalysed by 3-hydroxy acid dehydrogenase / malonic semialdehyde reductase: QRX50_21375, QRX50_48435.
- Uracil => UMP. UMP + Diphosphate <=> Uracil + 5-Phospho-alpha-D-ribose 1-diphosphate (R00966, EC 2.4.2.9). Catalysed by uracil phosphoribosyltransferase: upp (QRX50_03130); pyrimidine operon attenuation protein / uracil phosphoribosyltransferase: pyrR (QRX50_43230).
- UMP => Uridine. UMP + H2O <=> Uridine + Orthophosphate (R00963, EC 3.1.3.5). Catalysed by 5'-nucleotidase: QRX50_08965; 5'-nucleotidase: QRX50_12500; 5'/3'-nucleotidase: QRX50_26015.
- Uracil <=> Pseudouridine 5'-phosphate. Uracil + D-Ribose 5-phosphate <=> Pseudouridine 5'-phosphate + H2O (R01055, EC 4.2.1.70). Catalysed by pseudouridylate synthase: QRX50_44125.
- dUMP => dUDP. ATP + dUMP <=> ADP + dUDP (R02098, EC 2.7.4.9). Catalysed by dTMP kinase: QRX50_11285, QRX50_15460, QRX50_34800.
- dUMP => Deoxyuridine. dUMP + H2O <=> Deoxyuridine + Orthophosphate (R02102, EC 3.1.3.5). Catalysed by 5'-nucleotidase: QRX50_08965; 5'-nucleotidase: QRX50_12500; 5'/3'-nucleotidase: QRX50_26015.
- Deoxyuridine => dUMP. ATP + Deoxyuridine <=> ADP + dUMP (R02099, EC 2.7.1.21). Catalysed by thymidine kinase: QRX50_32710.
- Deoxyuridine <=> Uracil. Deoxyuridine + Orthophosphate <=> Uracil + 2-Deoxy-D-ribose 1-phosphate (R02484, EC 2.4.2.4). Catalysed by thymidine phosphorylase: QRX50_03290.
- dTMP => Thymidine. dTMP + H2O <=> Thymidine + Orthophosphate (R01569, EC 3.1.3.5). Catalysed by 5'-nucleotidase: QRX50_08965; 5'-nucleotidase: QRX50_12500; 5'/3'-nucleotidase: QRX50_26015.
- Thymidine => dTMP. ATP + Thymidine <=> ADP + dTMP (R01567, EC 2.7.1.21). Catalysed by thymidine kinase: QRX50_32710.
- Thymidine <=> Thymine + 2-Deoxy-D-ribose 1-phosphate. Thymidine + Orthophosphate <=> Thymine + 2-Deoxy-D-ribose 1-phosphate (R01570, EC 2.4.2.4). Catalysed by thymidine phosphorylase: QRX50_03290.
- Ureidoacrylate => Aminoacrylate + Carbamate. Ureidoacrylate + H2O <=> Aminoacrylate + Carbamate (R09980, EC 3.5.1.110). Catalysed by ureidoacrylate peracid hydrolase: QRX50_05745.
- Cytosine => Uracil. Cytosine + H2O <=> Uracil + Ammonia (R00974, EC 3.5.4.1). Catalysed by cytosine/creatinine deaminase: QRX50_42555.
- CMP => Cytidine. CMP + H2O <=> Cytidine + Orthophosphate (R00511, EC 3.1.3.5). Catalysed by 5'-nucleotidase: QRX50_08965; 5'-nucleotidase: QRX50_12500; 5'/3'-nucleotidase: QRX50_26015.
- CMP <=> CDP. ATP + CMP <=> ADP + CDP (R00512, EC 2.7.4.25). Catalysed by CMP/dCMP kinase: cmk (QRX50_27740).
- dCMP => Deoxycytidine. dCMP + H2O <=> Deoxycytidine + Orthophosphate (R01664, EC 3.1.3.5). Catalysed by 5'-nucleotidase: QRX50_08965; 5'-nucleotidase: QRX50_12500; 5'/3'-nucleotidase: QRX50_26015.
- dCMP <=> dCDP. ATP + dCMP <=> ADP + dCDP (R01665, EC 2.7.4.25). Catalysed by CMP/dCMP kinase: cmk.
- 2'-Deoxy-5-hydroxymethylcytidine-5'-diphosphate => 2'-Deoxy-5-hydroxymethylcytidine-5'-triphosphate. 2'-Deoxy-5-hydroxymethylcytidine-5'-diphosphate + ATP <=> 2'-Deoxy-5-hydroxymethylcytidine-5'-triphosphate + ADP (R00139, EC 2.7.4.6). Catalysed by nucleoside-diphosphate kinase: ndk.
- Deoxycytidine => Deoxyuridine. Deoxycytidine + H2O <=> Deoxyuridine + Ammonia (R02485, EC 3.5.4.5). Catalysed by cytidine deaminase: QRX50_03295.
- dCTP => dUTP. dCTP + H2O <=> dUTP + Ammonia (R02325, EC 3.5.4.13). Catalysed by dCTP deaminase: dcd (QRX50_09025).
- Cytidine => Uridine. Cytidine + H2O <=> Uridine + Ammonia (R01878, EC 3.5.4.5). Catalysed by cytidine deaminase: QRX50_03295.
- 5-Methylcytosine => Thymine. 5-Methylcytosine + H2O <=> Thymine + Ammonia (R01411, EC 3.5.4.1). Catalysed by cytosine/creatinine deaminase: QRX50_42555.
- 3'-UMP => Uridine. 3'-UMP + H2O <=> Uridine + Orthophosphate (R01877, EC 3.1.3.6). Catalysed by 5'/3'-nucleotidase: QRX50_26015.
- 3'-CMP => Cytidine. 3'-CMP + H2O <=> Cytidine + Orthophosphate (R02370, EC 3.1.3.6). Catalysed by 5'/3'-nucleotidase: QRX50_26015.

Modules complete in this genome:
- Pyrimidine ribonucleotide biosynthesis, UMP => UDP/UTP,CDP/CTP (M00052)
- Deoxyribonucleotide biosynthesis, ADP/GDP/CDP/UDP => dATP/dGTP/dCTP/dUTP (M00053)
- Pyrimidine deoxyribonucleotide biosynthesis, UDP => dTTP (M00938)
